A KEGG organism pathway
Organism: Cutibacterium granulosum (Prokaryotes > Bacteria > Actinomycetota > Cutibacterium)
The steps and any description are KEGG's general ones. This genome's genes are matched to them by orthology.

[Reactions]
* L-Glutamate => L-Glutamyl 5-phosphate. ATP + L-Glutamate <=> ADP + L-Glutamyl 5-phosphate (R00239, EC 2.7.2.11). Catalysed by glutamate 5-kinase: proB (4412665_01003).
* L-Glutamyl 5-phosphate => L-Glutamate 5-semialdehyde. L-Glutamate 5-semialdehyde + Orthophosphate + NADP+ <=> L-Glutamyl 5-phosphate + NADPH + H+ (R03313, EC 1.2.1.41). Catalysed by glutamate-5-semialdehyde dehydrogenase: proA (4412665_01004).

Name of this pathway: Carbapenem biosynthesis - Cutibacterium granulosum
KEGG pathway cgrn00332
Class: Metabolism > Biosynthesis of other secondary metabolites
